A KEGG organism pathway
Organism: Cryobacterium sp. LW097 (Prokaryotes > Bacteria > Actinomycetota > Cryobacterium)
Projected from a reference pathway through KEGG orthologs, so not all of it need apply to this organism.

Reaction sequence 1:
(1) 5-Phospho-alpha-D-ribose 1-diphosphate <=> 1-(5-Phospho-D-ribosyl)-ATP. 1-(5-Phospho-D-ribosyl)-ATP + Diphosphate <=> ATP + 5-Phospho-alpha-D-ribose 1-diphosphate (R01071, EC 2.4.2.17). Catalysed by ATP phosphoribosyltransferase: B7495_08980.
(2) 1-(5-Phospho-D-ribosyl)-ATP => Phosphoribosyl-AMP. 1-(5-Phospho-D-ribosyl)-ATP + H2O <=> Phosphoribosyl-AMP + Diphosphate (R04035, EC 3.6.1.31). Catalysed by phosphoribosyl-ATP pyrophosphohydrolase: B7495_08985.
(3) Phosphoribosyl-AMP => 5-(5-Phospho-D-ribosylaminoformimino)-1-(5-phosphoribosyl)-imidazole-4-carboxamide. Phosphoribosyl-AMP + H2O <=> 5-(5-Phospho-D-ribosylaminoformimino)-1-(5-phosphoribosyl)-imidazole-4-carboxamide (R04037, EC 3.5.4.19). Catalysed by phosphoribosyl-AMP cyclohydrolase: B7495_08970.
(4) 5-(5-Phospho-D-ribosylaminoformimino)-1-(5-phosphoribosyl)-imidazole-4-carboxamide <=> N-(5'-Phospho-D-1'-ribulosylformimino)-5-amino-1-(5''-phospho-D-ribosyl)-4-imidazolecarboxamide (R04640, EC 5.3.1.16). Catalysed by phosphoribosyl isomerase A: B7495_05755.
(5) N-(5'-Phospho-D-1'-ribulosylformimino)-5-amino-1-(5''-phospho-D-ribosyl)-4-imidazolecarboxamide => D-erythro-1-(Imidazol-4-yl)glycerol 3-phosphate. N-(5'-Phospho-D-1'-ribulosylformimino)-5-amino-1-(5''-phospho-D-ribosyl)-4-imidazolecarboxamide + L-Glutamine <=> D-erythro-1-(Imidazol-4-yl)glycerol 3-phosphate + 1-(5'-Phosphoribosyl)-5-amino-4-imidazolecarboxamide + L-Glutamate (R04558, EC 4.3.2.10). Catalysed by imidazole glycerol-phosphate synthase subunit HisF: B7495_08975; imidazole glycerol-phosphate synthase subunit HisH: hisH (B7495_05750).
(6) D-erythro-1-(Imidazol-4-yl)glycerol 3-phosphate => 3-(Imidazol-4-yl)-2-oxopropyl phosphate. D-erythro-1-(Imidazol-4-yl)glycerol 3-phosphate <=> 3-(Imidazol-4-yl)-2-oxopropyl phosphate + H2O (R03457, EC 4.2.1.19). Catalysed by imidazoleglycerol-phosphate dehydratase: B7495_05745.
(7) 3-(Imidazol-4-yl)-2-oxopropyl phosphate <=> L-Histidinol phosphate. L-Histidinol phosphate + 2-Oxoglutarate <=> 3-(Imidazol-4-yl)-2-oxopropyl phosphate + L-Glutamate (R03243, EC 2.6.1.9). Catalysed by histidinol-phosphate aminotransferase: B7495_05740, B7495_17655.
(8) L-Histidinol phosphate => L-Histidinol. L-Histidinol phosphate + H2O <=> L-Histidinol + Orthophosphate (R03013, EC 3.1.3.15). Catalysed by histidinol-phosphatase: B7495_11475.
(9) L-Histidinol => L-Histidinal. L-Histidinol + NAD+ <=> L-Histidinal + NADH + H+ (R03012, EC 1.1.1.23). Catalysed by histidinol dehydrogenase: hisD (B7495_07785).
(10) L-Histidinal => L-Histidine. L-Histidinal + H2O + NAD+ <=> L-Histidine + NADH + H+ (R01163, EC 1.1.1.23). Catalysed by histidinol dehydrogenase: hisD.

Reaction sequence 2 (genes listed for only part of it):
(1) L-Histidine => Urocanate. L-Histidine <=> Urocanate + Ammonia (R01168, EC 4.3.1.3). Catalysed by histidine ammonia-lyase: hutH (B7495_00285).
(2) Urocanate => 4-Imidazolone-5-propanoate. 4-Imidazolone-5-propanoate <=> Urocanate + H2O (R02914, EC 4.2.1.49). Catalysed by urocanate hydratase: B7495_00280.
(3) 4-Imidazolone-5-propanoate => N-Formimino-L-glutamate. 4-Imidazolone-5-propanoate + H2O <=> N-Formimino-L-glutamate (R02288, EC 3.5.2.7). Catalysed by imidazolonepropionase: B7495_00265.
(4) N-Formimino-L-glutamate => N-Formyl-L-glutamate. Reaction R02286. No gene is listed for this step.
(5) N-Formyl-L-glutamate => L-Glutamate. Reaction R00525. No gene is listed for this step.

Further reactions:
Imidazole-4-acetaldehyde => Imidazole-4-acetate. Imidazole-4-acetaldehyde + NAD+ + H2O <=> Imidazole-4-acetate + NADH + H+ (R04065, EC 1.2.1.3). Catalysed by aldehyde dehydrogenase (NAD+): B7495_14240.

Name of this pathway: Histidine metabolism - Cryobacterium sp. LW097
KEGG pathway cry00340
Class: Metabolism > Amino acid metabolism

Modules complete in this genome:
Histidine biosynthesis, PRPP => histidine (M00026)
